CMP-3-deoxy-D-manno-octulosonate biosynthesis in Dyadobacter luticola

Class: Nucleotide-sugar biosynthesis. Proteins placed by automatic annotation (unreviewed entries).

Sub-pathway: CMP-3-deoxy-D-manno-octulosonate from 3-deoxy-D-manno-octulosonate and CTP
Step 1 of 1: 3-deoxy-manno-octulosonate cytidylyltransferase (EC 2.7.7.38). Genes: kdsB (FEN17_17170, A0A5R9KYL9)
  3-deoxy-alpha-D-manno-oct-2-ulosonate + CTP = CMP-3-deoxy-beta-D-manno-octulosonate + diphosphate [RHEA:23448]
